Pentose phosphate pathway in Amycolatopsis coloradensis

Class: Carbohydrate degradation. Proteins placed by automatic annotation (unreviewed entries).

Sub-pathway: D-glyceraldehyde 3-phosphate and beta-D-fructose 6-phosphate from D-ribose 5-phosphate and D-xylulose 5-phosphate (non-oxidative stage)
Step 2 of 3: transaldolase (EC 2.2.1.2). Genes: tal (BS329_25380, A0A1R0KNM9)
  D-sedoheptulose 7-phosphate + D-glyceraldehyde 3-phosphate = D-erythrose 4-phosphate + beta-D-fructose 6-phosphate [RHEA:17053]

Sub-pathway: D-ribulose 5-phosphate from D-glucose 6-phosphate (oxidative stage)
Step 1 of 3: glucose-6-phosphate dehydrogenase (NADP(+)) (EC 1.1.1.49); glucose-6-phosphate dehydrogenase [NAD(P)(+)] (EC 1.1.1.363). Genes: zwf (BS329_25370, A0A1R0KNS5)
  D-glucose 6-phosphate + NADP(+) = 6-phospho-D-glucono-1,5-lactone + NADPH + H(+) [RHEA:15841]
Step 2 of 3: 6-phosphogluconolactonase (EC 3.1.1.31). Genes: pgl (BS329_25360, A0A1R0KNT4)
  6-phospho-D-glucono-1,5-lactone + H2O = 6-phospho-D-gluconate + H(+) [RHEA:12556]
Step 3 of 3: phosphogluconate dehydrogenase (NADP(+)-dependent, decarboxylating) (EC 1.1.1.44). Genes: BS329_27930 (A0A1R0KM19)
  6-phospho-D-gluconate + NADP(+) = D-ribulose 5-phosphate + CO2 + NADPH [RHEA:10116]
